Pathway: Peptidoglycan biosynthesis - Acinetobacter towneri
KEGG pathway atg00550
Organism: Acinetobacter towneri (Prokaryotes > Bacteria > other Gammaproteobacteria > Acinetobacter)
The steps and any description are KEGG's general ones. This genome's genes are matched to them by orthology.
Class: Metabolism > Glycan biosynthesis and metabolism

Peptidoglycan is a macromolecule made of long aminosugar strands cross-linked by short peptides. It forms the cell wall in bacteria surrounding the cytoplasmic membrane. The glycan strands are typically comprised of repeating N-acetylglucosamine (GlcNAc) and N-acetylmuramic acid (MurNAc) disaccharides. Each MurNAc is linked to a peptide of three to five amino acid residues. Disaccharide subunits are first assembled on the cytoplasmic side of the bacterial membrane on a polyisoprenoid anchor (lipid I and II). Polymerization of disaccharide subunits by transglycosylases and cross-linking of glycan strands by transpeptidases occur on the other side of the membrane. Bacterial cell wall biosynthesis inhibitors form a major class of antibiotics.

[Reactions]
* UDP-N-acetyl-alpha-D-glucosamine => UDP-N-acetyl-3-(1-carboxyvinyl)-D-glucosamine. Phosphoenolpyruvate + UDP-N-acetyl-alpha-D-glucosamine <=> UDP-N-acetyl-3-(1-carboxyvinyl)-D-glucosamine + Orthophosphate (R00660, EC 2.5.1.7). Catalysed by UDP-N-acetylglucosamine 1-carboxyvinyltransferase: murA (J4G44_12280).
* UDP-N-acetyl-3-(1-carboxyvinyl)-D-glucosamine => UDP-N-acetylmuramate. UDP-N-acetylmuramate + NAD+ <=> UDP-N-acetyl-3-(1-carboxyvinyl)-D-glucosamine + NADH + H+ (R03191, EC 1.3.1.98). Catalysed by UDP-N-acetylmuramate dehydrogenase: murB (J4G44_09505).
* UDP-N-acetylmuramate => UDP-N-acetylmuramoyl-L-alanine. ATP + UDP-N-acetylmuramate + L-Alanine <=> ADP + Orthophosphate + UDP-N-acetylmuramoyl-L-alanine (R03193, EC 6.3.2.8). Catalysed by UDP-N-acetylmuramate--alanine ligase: murC (J4G44_01935).
* UDP-N-acetylmuramoyl-L-alanine => UDP-N-acetylmuramoyl-L-alanyl-D-glutamate. ATP + UDP-N-acetylmuramoyl-L-alanine + D-Glutamate <=> ADP + Orthophosphate + UDP-N-acetylmuramoyl-L-alanyl-D-glutamate (R02783, EC 6.3.2.9). Catalysed by UDP-N-acetylmuramoylalanine--D-glutamate ligase: J4G44_03590.
* UDP-N-acetylmuramoyl-L-alanyl-gamma-D-glutamyl-L-lysine + D-Alanyl-D-alanine => UDPMurNAc(oyl-L-Ala-D-gamma-Glu-L-Lys-D-Ala-D-Ala). ATP + UDP-N-acetylmuramoyl-L-alanyl-gamma-D-glutamyl-L-lysine + D-Alanyl-D-alanine <=> ADP + Orthophosphate + UDPMurNAc(oyl-L-Ala-D-gamma-Glu-L-Lys-D-Ala-D-Ala) (R04573, EC 6.3.2.10). Catalysed by UDP-N-acetylmuramoyl-tripeptide--D-alanyl-D-alanine ligase: murF (J4G44_01495).
* UDPMurNAc(oyl-L-Ala-D-gamma-Glu-L-Lys-D-Ala-D-Ala) + di-trans,poly-cis-Undecaprenyl phosphate => MurAc(oyl-L-Ala-D-gamma-Glu-L-Lys-D-Ala-D-Ala)-diphospho-undecaprenol. UDPMurNAc(oyl-L-Ala-D-gamma-Glu-L-Lys-D-Ala-D-Ala) + di-trans,poly-cis-Undecaprenyl phosphate <=> UMP + MurAc(oyl-L-Ala-D-gamma-Glu-L-Lys-D-Ala-D-Ala)-diphospho-undecaprenol (R05629, EC 2.7.8.13). Catalysed by phospho-N-acetylmuramoyl-pentapeptide-transferase: J4G44_01490.
* MurAc(oyl-L-Ala-D-gamma-Glu-L-Lys-D-Ala-D-Ala)-diphospho-undecaprenol => Undecaprenyl-diphospho-N-acetylmuramoyl-(N-acetylglucosamine)-L-alanyl-gamma-D-glutamyl-L-lysyl-D-alanyl-D-alanine. MurAc(oyl-L-Ala-D-gamma-Glu-L-Lys-D-Ala-D-Ala)-diphospho-undecaprenol + UDP-N-acetyl-alpha-D-glucosamine <=> Undecaprenyl-diphospho-N-acetylmuramoyl-(N-acetylglucosamine)-L-alanyl-gamma-D-glutamyl-L-lysyl-D-alanyl-D-alanine + UDP (R05662, EC 2.4.1.227). Catalysed by UDP-N-acetylglucosamine--N-acetylmuramyl-(pentapeptide) pyrophosphoryl-undecaprenol N-acetylglucosamine transferase: murG (J4G44_01940).
* UDP-N-acetylmuramoyl-L-alanyl-D-glutamate => UDP-N-acetylmuramoyl-L-alanyl-gamma-D-glutamyl-meso-2,6-diaminopimelate. ATP + UDP-N-acetylmuramoyl-L-alanyl-D-glutamate + meso-2,6-Diaminoheptanedioate <=> ADP + Orthophosphate + UDP-N-acetylmuramoyl-L-alanyl-gamma-D-glutamyl-meso-2,6-diaminopimelate (R02788, EC 6.3.2.13). Catalysed by UDP-N-acetylmuramoyl-L-alanyl-D-glutamate--2,6-diaminopimelate ligase: J4G44_01500.
* UDP-N-acetylmuramoyl-L-alanyl-gamma-D-glutamyl-meso-2,6-diaminopimelate + D-Alanyl-D-alanine => UDP-N-acetylmuramoyl-L-alanyl-D-glutamyl-6-carboxy-L-lysyl-D-alanyl-D-alanine. ATP + UDP-N-acetylmuramoyl-L-alanyl-gamma-D-glutamyl-meso-2,6-diaminopimelate + D-Alanyl-D-alanine <=> ADP + Orthophosphate + UDP-N-acetylmuramoyl-L-alanyl-D-glutamyl-6-carboxy-L-lysyl-D-alanyl-D-alanine (R04617, EC 6.3.2.10). Catalysed by UDP-N-acetylmuramoyl-tripeptide--D-alanyl-D-alanine ligase: murF.
* UDP-N-acetylmuramoyl-L-alanyl-D-glutamyl-6-carboxy-L-lysyl-D-alanyl-D-alanine + di-trans,poly-cis-Undecaprenyl phosphate => Undecaprenyl-diphospho-N-acetylmuramoyl-L-alanyl-D-glutamyl-meso-2,6-diaminopimeloyl-D-alanyl-D-alanine. UDP-N-acetylmuramoyl-L-alanyl-D-glutamyl-6-carboxy-L-lysyl-D-alanyl-D-alanine + di-trans,poly-cis-Undecaprenyl phosphate <=> UMP + Undecaprenyl-diphospho-N-acetylmuramoyl-L-alanyl-D-glutamyl-meso-2,6-diaminopimeloyl-D-alanyl-D-alanine (R05630, EC 2.7.8.13). Catalysed by phospho-N-acetylmuramoyl-pentapeptide-transferase: J4G44_01490.
* Undecaprenyl-diphospho-N-acetylmuramoyl-L-alanyl-D-glutamyl-meso-2,6-diaminopimeloyl-D-alanyl-D-alanine => Undecaprenyl-diphospho-N-acetylmuramoyl-(N-acetylglucosamine)-L-alanyl-D-glutamyl-meso-2,6-diaminopimeloyl-D-alanyl-D-alanine. Undecaprenyl-diphospho-N-acetylmuramoyl-L-alanyl-D-glutamyl-meso-2,6-diaminopimeloyl-D-alanyl-D-alanine + UDP-N-acetyl-alpha-D-glucosamine <=> Undecaprenyl-diphospho-N-acetylmuramoyl-(N-acetylglucosamine)-L-alanyl-D-glutamyl-meso-2,6-diaminopimeloyl-D-alanyl-D-alanine + UDP (R05032, EC 2.4.1.227). Catalysed by UDP-N-acetylglucosamine--N-acetylmuramyl-(pentapeptide) pyrophosphoryl-undecaprenol N-acetylglucosamine transferase: murG.
* UDP-N-acetyl-3-(1-carboxyvinyl)-D-glucosamine => UDP-N-acetylmuramate. UDP-N-acetylmuramate + NADP+ <=> UDP-N-acetyl-3-(1-carboxyvinyl)-D-glucosamine + NADPH + H+ (R03192, EC 1.3.1.98). Catalysed by UDP-N-acetylmuramate dehydrogenase: murB.
* D-Alanine <=> D-Alanyl-D-alanine. ATP + 2 D-Alanine <=> ADP + Orthophosphate + D-Alanyl-D-alanine (R01150, EC 6.3.2.4). Catalysed by D-alanine-D-alanine ligase: J4G44_01930.
* trans,trans-Farnesyl diphosphate => di-trans,poly-cis-Undecaprenyl diphosphate. trans,trans-Farnesyl diphosphate + 8 Isopentenyl diphosphate <=> di-trans,poly-cis-Undecaprenyl diphosphate + 8 Diphosphate (R06447, EC 2.5.1.31). Catalysed by undecaprenyl diphosphate synthase: uppS (J4G44_08225).
* di-trans,poly-cis-Undecaprenyl diphosphate => di-trans,poly-cis-Undecaprenyl phosphate. di-trans,poly-cis-Undecaprenyl diphosphate + H2O <=> di-trans,poly-cis-Undecaprenyl phosphate + Orthophosphate (R05627, EC 3.6.1.27). Catalysed by undecaprenyl-diphosphatase: J4G44_12205; undecaprenyl-diphosphatase: J4G44_00075, J4G44_05635.

[Other genes on the map]
* mtgA (J4G44_06250): monofunctional biosynthetic peptidoglycan transglycosylase [K03814; EC 2.4.99.28]
* ponA (J4G44_01480): penicillin-binding protein PBP1a [K05366; EC 2.4.99.28, 3.4.16.4]
* mrcB (J4G44_10235): penicillin-binding protein 1B [K05365; EC 2.4.99.28, 3.4.16.4]
* mrdA (J4G44_11235): penicillin-binding protein 2 [K05515; EC 3.4.16.4]
* ftsI (J4G44_01505): penicillin-binding protein PBP3 [K03587; EC 3.4.16.4]
* dacC (J4G44_07130): D-alanyl-D-alanine carboxypeptidase PBP5/6 [K07258; EC 3.4.16.4]
* J4G44_10170: D-alanyl-D-alanine carboxypeptidase [K07258; EC 3.4.16.4]

[Compounds on the reference map, across all species]
UDP-N-acetyl-alpha-D-glucosamine; D-Alanine; trans,trans-Farnesyl diphosphate; UDP-N-acetylmuramoyl-L-alanyl-D-glutamate; D-Alanyl-D-alanine; UDP-N-acetylmuramate; UDP-N-acetylmuramoyl-L-alanine; di-trans,poly-cis-Undecaprenyl diphosphate; UDP-N-acetyl-3-(1-carboxyvinyl)-D-glucosamine; UDPMurNAc(oyl-L-Ala-D-gamma-Glu-L-Lys-D-Ala-D-Ala); MurAc(oyl-L-Ala-D-gamma-Glu-L-Lys-D-Ala-D-Ala)-diphospho-undecaprenol; UDP-N-acetylmuramoyl-L-alanyl-gamma-D-glutamyl-meso-2,6-diaminopimelate; UDP-N-acetylmuramoyl-L-alanyl-D-glutamyl-6-carboxy-L-lysyl-D-alanyl-D-alanine; UDP-N-acetylmuramoyl-L-alanyl-gamma-D-glutamyl-L-lysine; Undecaprenyl-diphospho-N-acetylmuramoyl-(N-acetylglucosamine)-L-alanyl-gamma-D-glutamyl-L-lysyl-D-alanyl-D-alanine; Undecaprenyl-diphospho-N-acetylmuramoyl-(N-acetylglucosamine)-L-alanyl-D-isoglutaminyl-L-lysyl-D-alanyl-D-alanine; Undecaprenyl-diphospho-N-acetylmuramoyl-(N-acetylglucosamine)-L-alanyl-D-isoglutaminyl-L-lysyl-(glycyl)5-D-alanyl-D-alanine; Crosslinked peptidoglycan; Undecaprenyl-diphospho-N-acetylmuramoyl-L-alanyl-D-glutamyl-meso-2,6-diaminopimeloyl-D-alanyl-D-alanine; Undecaprenyl-diphospho-N-acetylmuramoyl-(N-acetylglucosamine)-L-alanyl-D-glutamyl-meso-2,6-diaminopimeloyl-D-alanyl-D-alanine; Undecaprenyl-diphospho-N-acetylmuramoyl-(N-acetylglucosamine)-L-alanyl-D-isoglutaminyl-L-lysyl-(glycyl)-D-alanyl-D-alanine; Undecaprenyl-diphospho-N-acetylmuramoyl-(N-acetylglucosamine)-L-alanyl-D-isoglutaminyl-L-lysyl-(glycyl)3-D-alanyl-D-alanine; Undecaprenyl-diphospho-N-acetylmuramoyl-(N-acetylglucosamine)-L-alanyl-gamma-D-glutamyl-L-lysyl-(L-alanyl-L-alanyl)-D-alanyl-D-alanine; Undecaprenyl-diphospho-N-acetylmuramoyl-(N-acetylglucosamine)-L-alanyl-gamma-D-glutamyl-L-lysyl-(L-alanyl)-D-alanyl-D-alanine; di-trans,poly-cis-Undecaprenyl phosphate; di-trans,poly-cis-Undecaprenol; UDP-N-acetyl-alpha-D-muramoyl-L-alanyl-L-glutamate

[Related pathways]
* D-Amino acid metabolism; Amino sugar and nucleotide sugar metabolism; Terpenoid backbone biosynthesis
